One subsystem of EMBL GEMs Fuerstia marisgermanicae NH11, a genome-scale metabolic model of Fuerstia marisgermanicae NH11: 6 reactions and 6 genes.
The model file names no subsystems; reactions are grouped by the subsystem or pathway that their identifiers have in BiGG, VMH, KEGG or MetaCyc, so a group may be only a fragment of its pathway.

1. L-alanine dehydrogenase, EC 1.4.1.1
   L-Alanine + H2O + NAD+ -> H+ + NADH + Ammonium + Pyruvate  (cytosol)
   Genes: WP_077026669.1

2. LL-diaminopimelate aminotransferase, EC 2.6.1.83
   LL-2,6-Diaminoheptanedioate + 2-Oxoglutarate -> L-Glutamate + H+ + H2O + 2,3,4,5-Tetrahydrodipicolinate  (cytosol)
   Genes: WP_077024601.1

3. Ornithine transacetylase, EC 2.3.1.35
   N2-Acetyl-L-ornithine + L-Glutamate <-> N-Acetyl-L-glutamate + Ornithine  (cytosol)
   Genes: WP_077027616.1 or WP_077027931.1

4. Phenylacetate-CoA ligase (hydroxyphenylacetate), EC 6.2.1.-
   ATP + CoA + 4-Hydroxyphenylacetate -> AMP + Diphosphate + 4 Hydroxyphenylacetyl CoA C29H42N7O18P3S  (cytosol)
   Genes: WP_083731739.1

5. PUTA3, EC 1.2.1.88
   L-Glutamate 5-semialdehyde + H2O + NAD+ -> L-Glutamate + 2 H+ + NADH  (cytosol)
   Genes: WP_077027636.1

6. Phosphoserine:homoserine phosphotransferase
   L-Homoserine + O-Phospho-L-serine -> O-Phospho-L-homoserine + L-Serine  (cytosol)

Subsystem: Amino Acid Metabolism